One subsystem of Path2Models BMID000000141280, a genome-scale metabolic model of Shewanella putrefaciens (strain CN-32 / ATCC BAA-453): 15 reactions and 12 genes.
The model assigns no subsystems; reactions are grouped by the KEGG pathway of their KEGG reaction, so a group may be only a fragment of its pathway. Arrows are two-way because the pipeline did not curate directions.

1. D-fructose-1,6-bisphosphate D-glyceraldehyde-3-phosphate-lyase (glycerone-phosphate-forming), EC 4.1.2.13
   D-fructofuranose 1,6-bisphosphate(4-) <-> D-glyceraldehyde 3-phosphate + glycerone phosphate  (intracellular)
   Genes: Sputcn32_0875 or MetaCyc_GHAP_891_MONOMER
   KEGG R01068, R01070

2. D-glyceraldehyde-3-phosphate aldose-ketose-isomerase, EC 5.3.1.1
   glycerone phosphate <-> D-glyceraldehyde 3-phosphate  (intracellular)
   Genes: Sputcn32_2838 or MetaCyc_GHAP_2935_MONOMER
   KEGG R01015

3. D-Fructose 1-phosphate D-glyceraldehyde-3-phosphate-lyase, EC 4.1.2.13
   D-glyceraldehyde + glycerone phosphate <-> D-fructofuranose 1-phosphate(2-)  (intracellular)
   Genes: Sputcn32_0875 or MetaCyc_GHAP_891_MONOMER
   KEGG R02568

4. Protein-N(pai)-phosphohistidine:sugar N(pai)-phosphotransferase, EC 2.7.1.69
   2 H(+) + Protein histidine + D-fructofuranose 1-phosphate(2-) <-> beta-D-fructofuranose + Protein N(pi)-phospho-L-histidine  (intracellular)
   Genes: Sputcn32_0213
   KEGG R03232

5. Protein-N(pai)-phosphohistidine:sugar N(pai)-phosphotransferase, EC 2.7.1.69
   2 H(+) + D-mannopyranose 6-phosphate(2-) + Protein histidine <-> D-mannopyranose + Protein N(pi)-phospho-L-histidine  (intracellular)
   Genes: Sputcn32_0212
   KEGG R02630

6. ATP:D-mannose 6-phosphotransferase, EC 2.7.1.1, 2.7.1.7
   H(+) + D-mannopyranose 6-phosphate(2-) + ADP <-> D-mannopyranose + ATP  (intracellular)
   Genes: Sputcn32_0212
   KEGG R01326

7. ATP:D-fructose 6-phosphotransferase, EC 2.7.1.1, 2.7.1.4
   H(+) + ADP + beta-D-fructofuranose 6-phosphate(2-) <-> beta-D-fructofuranose + ATP  (intracellular)
   Genes: Sputcn32_1371 or MetaCyc_GHAP_1395_MONOMER
   KEGG R00760, R00867

8. ATP:D-fructose 1-phosphotransferase, EC 2.7.1.3
   H(+) + ADP + D-fructofuranose 1-phosphate(2-) <-> beta-D-fructofuranose + ATP  (intracellular)
   Genes: Sputcn32_0213
   KEGG R00866

9. D-Fructose-1,6-bisphosphate 1-phosphohydrolase, EC 3.1.3.11
   H2O + D-fructofuranose 1,6-bisphosphate(4-) <-> beta-D-fructofuranose 6-phosphate(2-) + phosphate  (intracellular)
   Genes: Sputcn32_0676 or MetaCyc_GHAP_691_MONOMER
   KEGG R00762, R04780

10. ATP:D-fructose-6-phosphate 1-phosphotransferase, EC 2.7.1.11
   H(+) + D-fructofuranose 1,6-bisphosphate(4-) + ADP <-> ATP + beta-D-fructofuranose 6-phosphate(2-)  (intracellular)
   Genes: Sputcn32_0676
   KEGG R00756, R04779

11. diphosphate:D-fructose-6-phosphate 1-phosphotransferase, EC 2.7.1.90
   H(+) + D-fructofuranose 1,6-bisphosphate(4-) + phosphate <-> diphosphate(3-) + beta-D-fructofuranose 6-phosphate(2-)  (intracellular)
   Genes: Sputcn32_0676
   KEGG R00764, R02073

12. D-mannose-6-phosphate aldose-ketose-isomerase, EC 5.3.1.8
   beta-D-fructofuranose 6-phosphate(2-) <-> D-mannopyranose 6-phosphate(2-)  (intracellular)
   KEGG R00772, R01819

13. D-mannose 6-phosphate 1,6-phosphomutase, EC 5.4.2.8
   alpha-D-mannose 1-phosphate(2-) <-> D-mannopyranose 6-phosphate(2-)  (intracellular)
   Genes: Sputcn32_1454 or MetaCyc_GHAP_1478_MONOMER
   KEGG R01818

14. GTP:alpha-D-mannose-1-phosphate guanylyltransferase, EC 2.7.7.13
   H(+) + GTP + alpha-D-mannose 1-phosphate(2-) <-> diphosphate(3-) + GDP-alpha-D-mannose  (intracellular)
   KEGG R00885

15. R02438
   L-rhamnofuranose <-> L-rhamnopyranose  (intracellular)
   KEGG R02438

Subsystem: Fructose and mannose metabolism